# beta-Alanine metabolism - Cellulophaga omnivescoria
KEGG pathway comn00410
Organism: Cellulophaga omnivescoria (Prokaryotes > Bacteria > Bacteroidota > Cellulophaga)
Derived from the reference map by orthology, which does not show that the pathway is active here.
Only part of this genome's gene assignments is listed here.
Class: Metabolism > Metabolism of other amino acids

[Reactions]
beta-Alanine => Pantothenate. ATP + (R)-Pantoate + beta-Alanine <=> AMP + Diphosphate + Pantothenate (R02473, EC 6.3.2.1). Catalysed by pantoate--beta-alanine ligase: panC (PBN93_05180).
3-Aminopropanal => beta-Alanine. 3-Aminopropanal + NAD+ + H2O <=> beta-Alanine + NADH + H+ (R00904, EC 1.2.1.3). Catalysed by aldehyde dehydrogenase (NAD+): PBN93_07790.
4-Aminobutyraldehyde => 4-Aminobutanoate. 4-Aminobutyraldehyde + NAD+ + H2O <=> 4-Aminobutanoate + NADH + H+ (R02549, EC 1.2.1.3). Catalysed by aldehyde dehydrogenase (NAD+): PBN93_07790.
